Ascorbate and aldarate metabolism - Veillonella nakazawae
KEGG pathway vnk00053
Organism: Veillonella nakazawae (Prokaryotes > Bacteria > other Bacillota > Veillonella)
The steps and any description are KEGG's general ones. This genome's genes are matched to them by orthology.
Only part of this genome's gene assignments is listed here.
Class: Metabolism > Carbohydrate metabolism

## UDP-GlcA/GalA biosynthesis, UDP-Glc => UDP-GlcA => UDP-GalA (module M00999, complete in this genome)
(1) UDP-glucose => UDP-glucuronate. UDP-glucose + H2O + 2 NAD+ <=> UDP-glucuronate + 2 NADH + 2 H+ (R00286, EC 1.1.1.22). Catalysed by UDPglucose 6-dehydrogenase: VEIT17_11350.
(2) UDP-glucuronate <=> UDP-D-galacturonate (R01385, EC 5.1.3.6). Catalysed by UDP-glucuronate 4-epimerase: VEIT17_11360.

## Further reactions
* Ascorbate => L-Ascorbate 6-phosphate. Protein N(pi)-phospho-L-histidine + Ascorbate <=> Protein histidine + L-Ascorbate 6-phosphate (R07671, EC 2.7.1.194). Catalysed by ascorbate PTS system EIIA or EIIAB component: VEIT17_04690; ascorbate PTS system EIIB component: VEIT17_04700; ascorbate PTS system EIIC component: ulaA (VEIT17_04710).
* D-Glucuronolactone <=> D-Glucarate. D-Glucuronolactone + NAD+ + 2 H2O <=> D-Glucarate + NADH + H+ (R02957, EC 1.2.1.3). Catalysed by aldehyde dehydrogenase (NAD+): VEIT17_13600.
* 2,5-Dioxopentanoate <=> 2-Oxoglutarate. 2,5-Dioxopentanoate + NADP+ + H2O <=> 2-Oxoglutarate + NADPH + H+ (R00264, EC 1.2.1.3). Catalysed by aldehyde dehydrogenase (NAD+): VEIT17_13600.

## Modules complete in this genome
* UDP-GlcA/GalA biosynthesis, UDP-Glc => UDP-GlcA => UDP-GalA (M00999)
